L-histidine biosynthesis in Candidatus Viadribacter manganicus

Class: Amino-acid biosynthesis. Proteins placed by automatic annotation (unreviewed entries).

Sub-pathway: L-histidine from 5-phospho-alpha-D-ribose 1-diphosphate
Step 1 of 9: ATP phosphoribosyltransferase (EC 2.4.2.17). Genes: hisG (ATE48_10675, A0A1B1AIF2)
  1-(5-phospho-beta-D-ribosyl)-ATP + diphosphate = 5-phospho-alpha-D-ribose 1-diphosphate + ATP [RHEA:18473]
Step 3 of 9: phosphoribosyl-AMP cyclohydrolase (EC 3.5.4.19); phosphoribosyl-ATP diphosphatase (EC 3.6.1.31). Genes: hisI (ATE48_10700, A0A1B1AIG7)
  1-(5-phospho-beta-D-ribosyl)-5'-AMP + H2O = 1-(5-phospho-beta-D-ribosyl)-5-[(5-phospho-beta-D-ribosylamino)methylideneamino]imidazole-4-carboxamide [RHEA:20049]
  1-(5-phospho-beta-D-ribosyl)-ATP + H2O = 1-(5-phospho-beta-D-ribosyl)-5'-AMP + diphosphate + H(+) [RHEA:22828]
Step 4 of 9: 1-(5-phosphoribosyl)-5-[(5-phosphoribosylamino)methylideneamino]imidazole-4-carboxamide isomerase (EC 5.3.1.16). Genes: hisA (ATE48_10690, A0A1B1AIF0)
  1-(5-phospho-beta-D-ribosyl)-5-[(5-phospho-beta-D-ribosylamino)methylideneamino]imidazole-4-carboxamide = 5-[(5-phospho-1-deoxy-D-ribulos-1-ylimino)methylamino]-1-(5-phospho-beta-D-ribosyl)imidazole-4-carboxamide [RHEA:15469]
Step 5 of 9: imidazole glycerol-phosphate synthase (EC 4.3.2.10). Genes: ATE48_10695 (A0A1B1AIF6)
  5-[(5-phospho-1-deoxy-D-ribulos-1-ylimino)methylamino]-1-(5-phospho-beta-D-ribosyl)imidazole-4-carboxamide + L-glutamine = D-erythro-1-(imidazol-4-yl)glycerol 3-phosphate + 5-amino-1-(5-phospho-beta-D-ribosyl)imidazole-4-carboxamide + L-glutamate + H(+) [RHEA:24793]
Step 5 of 9: imidazole glycerol-phosphate synthase (EC 4.3.2.10); glutaminase (EC 3.5.1.2). Genes: hisH (ATE48_10685, A0A1B1AIG6)
  5-[(5-phospho-1-deoxy-D-ribulos-1-ylimino)methylamino]-1-(5-phospho-beta-D-ribosyl)imidazole-4-carboxamide + L-glutamine = D-erythro-1-(imidazol-4-yl)glycerol 3-phosphate + 5-amino-1-(5-phospho-beta-D-ribosyl)imidazole-4-carboxamide + L-glutamate + H(+) [RHEA:24793]
  L-glutamine + H2O = L-glutamate + NH4(+) [RHEA:15889]
Step 7 of 9: histidinol-phosphate transaminase (EC 2.6.1.9). Genes: hisC (ATE48_10705, A0A1B1AIF1)
  L-histidinol phosphate + 2-oxoglutarate = 3-(imidazol-4-yl)-2-oxopropyl phosphate + L-glutamate [RHEA:23744]
Step 8 of 9: histidinol-phosphatase (EC 3.1.3.15). Genes: ATE48_09245 (A0A1B1AHQ6)
  L-histidinol phosphate + H2O = L-histidinol + phosphate [RHEA:14465]
